Pathway: Ubiquinone and other terpenoid-quinone biosynthesis - Dehalococcoides sp. UCH007
KEGG pathway duc00130
Organism: Dehalococcoides sp. UCH007 (Prokaryotes > Bacteria > Chloroflexota > Dehalococcoides)
The steps and any description are KEGG's general ones. This genome's genes are matched to them by orthology.
Class: Metabolism > Metabolism of cofactors and vitamins

Reactions
* 2-Methoxy-6-all-trans-polyprenyl-1,4-benzoquinol => 5-Methoxy-2-methyl-3-(all-trans-polyprenyl)benzene-1,4-diol. S-Adenosyl-L-methionine + 2-Methoxy-6-all-trans-polyprenyl-1,4-benzoquinol <=> S-Adenosyl-L-homocysteine + 5-Methoxy-2-methyl-3-(all-trans-polyprenyl)benzene-1,4-diol (R09737, EC 2.1.1.201). Catalysed by demethylmenaquinone methyltransferase / 2-methoxy-6-polyprenyl-1,4-benzoquinol methylase: ubiE (UCH007_03320), ubiE (UCH007_03330).
* 1,4-Dihydroxy-2-naphthoate + all-trans-Polyprenyl diphosphate => Demethylmenaquinol. all-trans-Polyprenyl diphosphate + 1,4-Dihydroxy-2-naphthoate <=> Demethylmenaquinol + Diphosphate + CO2 (R10757, EC 2.5.1.74). Catalysed by 1,4-dihydroxy-2-naphthoate polyprenyltransferase: menA (UCH007_03350).
* Demethylmenaquinol => Menaquinol. Demethylmenaquinol + S-Adenosyl-L-methionine <=> Menaquinol + S-Adenosyl-L-homocysteine (R09736, EC 2.1.1.163). Catalysed by demethylmenaquinone methyltransferase / 2-methoxy-6-polyprenyl-1,4-benzoquinol methylase: ubiE.
* 2-Polyprenyl-6-methoxy-1,4-benzoquinone + S-Adenosyl-L-methionine <=> 2-Polyprenyl-3-methyl-6-methoxy-1,4-benzoquinone + S-Adenosyl-L-homocysteine (R08774). Catalysed by demethylmenaquinone methyltransferase / 2-methoxy-6-polyprenyl-1,4-benzoquinol methylase: ubiE.
